One subsystem of EMBL GEMs Corallococcus coralloides DSM 2259, a genome-scale metabolic model of Corallococcus coralloides DSM 2259: 10 reactions and 6 genes.
The model file names no subsystems; reactions are grouped by the subsystem or pathway that their identifiers have in BiGG, VMH, KEGG or MetaCyc, so a group may be only a fragment of its pathway.

reaction | equation | compartment | EC | gene rule | PMID
3-hydroxyisobutyryl-CoA hydrolase | H2O + (S)-3-Hydroxyisobutyryl-CoA -> CoA + H+ + 3-Hydroxy-2-methylpropanoate | cytosol | 3.1.2.4 | - | -
3-hydroxyisobutyrate dehydrogenase | NAD+ + 3-Hydroxy-2-methylpropanoate -> H+ + NADH + (S)-Methylmalonate semialdehyde | cytosol | 1.1.1.35 | - | -
Acetolactate synthase | H+ + 2 Pyruvate -> (S)-2-Acetolactate + CO2 | cytosol | 2.2.1.6 | - | -
Ketol-acid reductoisomerase (2,3-dihydroxy-3-methylbutanoate) | (R)-2,3-Dihydroxy-3-methylbutanoate + NADP+ <-> (S)-2-Acetolactate + H+ + NADPH | cytosol | 1.1.1.86 | - | -
Acyl CoA dehydrogenase  isobutyryl CoA | O2 + 2 Isobutyryl-CoA -> 2 H2O + 2 2-Methylprop-2-enoyl-CoA | cytosol | 1.3.99.2 | WP_014396999.1 or WP_014398895.1 or WP_014399574.1 | -
Dihydroxy-acid dehydratase (2,3-dihydroxy-3-methylbutanoate) | (R)-2,3-Dihydroxy-3-methylbutanoate -> 3-Methyl-2-oxobutanoate + H2O | cytosol | 4.2.1.9 | WP_014400152.1 | -
Valine transaminase | 2-Oxoglutarate + L-Valine <-> 3-Methyl-2-oxobutanoate + L-Glutamate | cytosol | 2.6.1.6 | WP_014397863.1 | -
Isoleucine transaminase | 2-Oxoglutarate + L-Isoleucine <-> (S)-3-Methyl-2-oxopentanoate + L-Glutamate | cytosol | 2.6.1.42 | WP_014397863.1 | -
Leucine transaminase (irreversible) | 4-Methyl-2-oxopentanoate + L-Glutamate -> 2-Oxoglutarate + L-Leucine | cytosol | 2.6.1.67 | WP_014397863.1 | -
L-threonine deaminase | L-Threonine -> 2-Oxobutanoate + Ammonium | cytosol | 4.3.1.19 | WP_043324120.1 | -

Genes: WP_014396999.1, WP_014398895.1, WP_014399574.1, WP_014400152.1, WP_014397863.1, WP_043324120.1

Subsystem: Valine, leucine, and isoleucine metabolism